Organism: Photorhabdus cinerea. Proteins placed by automatic annotation (unreviewed entries).

Sub-pathway: pyridoxine 5'-phosphate from D-erythrose 4-phosphate
Step 1 of 5: erythrose-4-phosphate dehydrogenase (EC 1.2.1.72). Genes: epd (C5469_00280, A0A7X5QA86)
  D-erythrose 4-phosphate + NAD(+) + H2O = 4-phospho-D-erythronate + NADH + 2 H(+) [RHEA:12056]
Step 2 of 5: 4-phosphoerythronate dehydrogenase (EC 1.1.1.290). Genes: pdxB (C5469_14320, A0A7X5QFF5)
  4-phospho-D-erythronate + NAD(+) = (R)-3-hydroxy-2-oxo-4-phosphooxybutanoate + NADH + H(+) [RHEA:18829]
Step 3 of 5: phosphoserine transaminase (EC 2.6.1.52). Genes: serC (C5469_05190, A0A7X5QBX6)
  4-(phosphooxy)-L-threonine + 2-oxoglutarate = (R)-3-hydroxy-2-oxo-4-phosphooxybutanoate + L-glutamate [RHEA:16573]
  O-phospho-L-serine + 2-oxoglutarate = 3-phosphooxypyruvate + L-glutamate [RHEA:14329]
Step 4 of 5: 4-hydroxythreonine-4-phosphate dehydrogenase (EC 1.1.1.262). Genes: pdxA (C5469_09625, A0A7X5QDI3)
  4-(phosphooxy)-L-threonine + NAD(+) = 3-amino-2-oxopropyl phosphate + CO2 + NADH [RHEA:32275]
Step 5 of 5: pyridoxine 5'-phosphate synthase (EC 2.6.99.2). Genes: pdxJ (C5469_14045, A0A7X5THU7)
  3-amino-2-oxopropyl phosphate + 1-deoxy-D-xylulose 5-phosphate = pyridoxine 5'-phosphate + phosphate + 2 H2O + H(+) [RHEA:15265]

Pathway: pyridoxine 5'-phosphate biosynthesis (cofactor biosynthesis) in Photorhabdus cinerea.
